Organism: Haloplanus vescus. Proteins placed by automatic annotation (unreviewed entries).

Sub-pathway: dinitrogen from nitrate
Step 4 of 4: nitrous-oxide reductase (EC 1.7.2.4). Genes: SAMN04488065_0660 (A0A1H3WAM8)
  N2 + 2 Fe(III)-[cytochrome c] + H2O = nitrous oxide + 2 Fe(II)-[cytochrome c] + 2 H(+) [RHEA:43108]

Pathway: nitrate reduction (denitrification) (nitrogen metabolism) in Haloplanus vescus.
